Pathway: Two-component system - Malaciobacter marinus
KEGG pathway amar02020
Organism: Malaciobacter marinus (Prokaryotes > Bacteria > Campylobacterota > Malaciobacter)
Genes are placed on KEGG's reference pathway by orthology. The organism may not use every step.
Class: Environmental Information Processing > Signal transduction

## Interactions and regulation (reference wiring, genes placed by orthology)
* Key: -> activation, -| inhibition, => induced expression, =| repressed expression, --- binding, -+- dissociation, ..> indirect effect, -/- lost interaction, ... state change.
* AMRN_1784 [cssR] => htrA
* glnD -> AMRN_2542 [glnB]/AMRN_2544 [glnB]
* Succinate/(S)-Malate/L-Aspartate is linked to AMRN_1347 [dctB] (relation type not given)
* Hydrogen is linked to AMRN_1094 [hupU] (relation type not given)
* the complex of cheA + AMRN_0056 [mcp] group (AMRN_0056 [mcp], AMRN_0397 [mcp], AMRN_0399 [mcp], AMRN_0733 [mcp], AMRN_0775 [mcp], AMRN_0776 [mcp], AMRN_0914 [mcp], AMRN_0974 [mcp], AMRN_1023 [mcp], AMRN_1104 [mcp], AMRN_1252 [mcp], AMRN_1283 [mcp], AMRN_1309 [mcp], AMRN_1513 [mcp], AMRN_1606 [mcp], AMRN_1730 [mcp], AMRN_1743 [mcp], AMRN_1744 [mcp], AMRN_1790 [mcp], AMRN_2017 [mcp], AMRN_2021 [mcp], AMRN_2143 [mcp], AMRN_2144 [mcp], AMRN_2164 [mcp], AMRN_2284 [mcp], AMRN_2473 [mcp], AMRN_2564 [mcp], AMRN_2720 [mcp], AMRN_2740 [mcp], AMRN_2799 [mcp]) + cheW -> cheY1 group (cheY1, cheY2, cheY3, AMRN_1621 [cheY]); cheB; cheV (phosphorylation)
* cheB -| AMRN_0056 [mcp] group (demethylation)
* cheR/AMRN_1272 [cheR] -> AMRN_0056 [mcp] group (methylation)

## Genes
* pstS (AMRN_0231): phosphate ABC transporter, periplasmic phosphate-binding protein [K02040]
* AMRN_0920: phosphate ABC transporter, periplasmic phosphate-binding protein [K02040]
* AMRN_1784: two-component system response regulator [K07770]
* htrA (AMRN_2595): periplasmic heat shock serine protease HtrA, Do family [K04771; EC 3.4.21.107]
* AMRN_0096: outer membrane efflux protein, TolC family, putative CusC [K07796]
* AMRN_0095: putative copper/silver efflux system, membrane fusion protein CusB [K07798]
* AMRN_0094: CusA family copper/silver efflux pump [K07787]
* AMRN_1582: putative flagellar protein [K02406]
* fla1 (AMRN_2227): flagellin [K02406]
* fla2 (AMRN_2646): flagellin [K02406]
* fla3 (AMRN_2648): flagellin [K02406]
* fla4 (AMRN_2649): flagellin [K02406]
* fla5 (AMRN_2650): flagellin [K02406]
* fla6 (AMRN_2651): flagellin [K02406]
* fla7 (AMRN_2652): flagellin [K02406]
* motAII (AMRN_2253): flagellar motor stator protein [K02556]
* dnaA (AMRN_0001): chromosomal replication initiator protein [K02313]
* AMRN_1881: two-component system response regulator [K18344]
* AMRN_1287: putative CoA ester lyase [K01644; EC 4.1.3.34]
* AMRN_1290: putative (3S)-malyl-CoA thioesterase [K01644; EC 4.1.3.34]
* AMRN_2598: anaerobic C4-dicarboxylate transporter, DcuA/DcuB family [K07792]
* AMRN_1686: major facilitator superfamily transporter [K08177]
* glnD (AMRN_2548): protein-P-II uridylyltransferase [K00990; EC 2.7.7.59]
* AMRN_2542: nitrogen regulatory protein P-II, GlnB/GlnK [K04751]
* AMRN_2544: nitrogen regulatory protein P-II, GlnB/GlnK [K04751]
* glnA (AMRN_2340): glutamine synthetase [K01915; EC 6.3.1.2]
* AMRN_1347: PAS sensor-containing two-component system histidine kinase [K10125; EC 2.7.13.3]
* AMRN_1094: [Ni-Fe] hydrogenase, small subunit [K23548; EC 1.12.99.6]
* hydC (AMRN_1098): [Ni-Fe] hydrogenase, cytochrome b subunit [K03620]
* AMRN_1272: MCP protein-glutamate methylesterase/MCP protein methyltransferase, putative CheRB fusion protein [K00575; EC 2.1.1.80]
* cheR (AMRN_1431): MCP protein methyltransferase [K00575; EC 2.1.1.80]
* AMRN_0056: MCP-domain signal transduction protein [K03406]
* AMRN_0397: Cache sensor-containing MCP-domain signal transduction protein [K03406]
* AMRN_0399: Cache sensor-containing MCP-domain signal transduction protein [K03406]
* AMRN_0733: MCP-domain signal transduction protein [K03406]
* AMRN_0775: Cache sensor-containing MCP-domain signal transduction protein [K03406]
* AMRN_0776: Cache sensor-containing MCP-domain signal transduction protein [K03406]
* AMRN_0914: MCP-domain signal transduction protein [K03406]
* AMRN_0974: Cache sensor-containing signal transduction histidine kinase [K03406]
* AMRN_1023: MCP-domain signal transduction protein [K03406]
* AMRN_1104: Cache sensor-containing MCP-domain signal transduction protein [K03406]
* AMRN_1252: NIT sensor-containing MCP-domain signal transduction protein [K03406]
* AMRN_1283: Cache sensor-containing MCP-domain signal transduction protein [K03406]
* AMRN_1309: MCP-domain signal transduction protein [K03406]
* AMRN_1513: MCP-domain signal transduction protein [K03406]
* AMRN_1606: Cache sensor-containing MCP-domain signal transduction protein [K03406]
* AMRN_1730: MCP-domain signal transduction protein [K03406]
* AMRN_1743: 4HB sensor-containing MCP-domain signal transduction protein [K03406]
* AMRN_1744: Cache sensor-containing MCP-domain signal transduction protein [K03406]
* AMRN_1790: Cache sensor-containing MCP-domain signal transduction protein [K03406]
* AMRN_2017: MCP-domain signal transduction protein [K03406]
* AMRN_2021: NIT sensor-containing MCP-domain signal transduction protein [K03406]
* AMRN_2143: PAS sensor-containing MCP-domain signal transduction protein [K03406]
* AMRN_2144: MCP-domain signal transduction protein [K03406]
* AMRN_2164: MCP-domain signal transduction protein [K03406]
* AMRN_2284: Cache sensor-containing MCP-domain signal transduction protein [K03406]
* AMRN_2473: MCP-domain signal transduction protein [K03406]
* AMRN_2564: Cache sensor-containing MCP-domain signal transduction protein [K03406]
* AMRN_2720: Cache sensor-containing MCP-domain signal transduction protein [K03406]
* AMRN_2740: Cache sensor-containing MCP-domain signal transduction protein [K03406]
* AMRN_2799: Cache sensor-containing MCP-domain signal transduction protein (chemoreceptor zinc-binding domain) [K03406]
* cheW (AMRN_0564): purine-binding chemotaxis protein CheW [K03408]
* cheA (AMRN_1432): chemotaxis sensory histidine kinase [K03407; EC 2.7.13.3]
* cheY1 (AMRN_1433): chemotaxis regulatory protein [K03413]
* AMRN_1621: two-component system response regulator [K03413]
* cheY2 (AMRN_2268): chemotaxis regulatory protein [K03413]
* cheY3 (AMRN_2518): chemotaxis regulatory protein [K03413]
* cheB (AMRN_1429): MCP protein-glutamate methylesterase (signal receiver domain) [K03412; EC 3.1.1.61, 3.5.1.44]
* cheV (AMRN_0822): chemotaxis signal transduction protein CheV [K03415]
* AMRN_0057: TRAP transporter, substrate binding protein, DctP family [K11688]
* AMRN_0074: TRAP transporter, substrate binding protein, DctP family [K11688]
* AMRN_1025: TRAP transporter, substrate binding protein, DctP family [K11688]
* AMRN_1931: TRAP transporter, substrate binding protein, DctP family [K11688]
* AMRN_2015: TRAP transporter, substrate binding protein, DctP family [K11688]
* AMRN_0075: TRAP transporter, small permease subunit [K11689]
* AMRN_1026: TRAP transporter, small permease subunit [K11689]
* AMRN_1932: TRAP transporter, small permease subunit [K11689]
* AMRN_2014: TRAP transporter, small permease subunit [K11689]
* AMRN_0076: TRAP transporter, large permease subunit [K11690]
* AMRN_1027: TRAP transporter, large permease subunit [K11690]
* AMRN_1933: TRAP transporter, large permease subunit [K11690]
* AMRN_2013: TRAP transporter, large permease subunit [K11690]
* ttrA (AMRN_2197): tetrathionate reductase TtrABC, subunit A [K08357]
* AMRN_2386: putative thiosulfate/polysulfide reductase, molybdenum-binding subunit [K08357]
* ttrB (AMRN_2199): tetrathionate reductase TtrABC, subunit B [K08358]
* AMRN_2387: putative thiosulfate/polysulfide reductase, [4Fe-4S] iron-sulfur binding domain-containing subunit [K08358]
* ttrC (AMRN_2198): tetrathionate reductase TtrABC, subunit C [K08359]
* glsA (AMRN_2816): glutaminase A [K01425; EC 3.5.1.2]
* petA (AMRN_0392): ubiquinol cytochrome c oxidoreductase PetABC, [2Fe-2S] subunit [K00411; EC 7.1.1.8]
* petB (AMRN_0391): ubiquinol cytochrome c oxidoreductase PetABC, cytochrome b subunit [K00412]
* petC (AMRN_0390): ubiquinol cytochrome c oxidoreductase PetABC, membrane-bound cytochrome c subunit [K00413]
* cccA1 (AMRN_0671): periplasmic monoheme cytochrome c553 [K08738]
* cccA2 (AMRN_1558): periplasmic monoheme cytochrome c553 [K08738]
* cccA3 (AMRN_1584): periplasmic monoheme cytochrome c553 [K08738]
* ccoN (AMRN_0332): cytochrome c oxidase CcoNOPQ, cbb3-type, subunit I [K00404; EC 7.1.1.9]
* AMRN_2806: putative membrane protein [K00404; EC 7.1.1.9]
* ccoO (AMRN_0333): cytochrome c oxidase CcoNOPQ, cbb3-type, membrane-bound monoheme cytochrome c subunit II [K00405]
* ccoQ (AMRN_0334): cytochrome c oxidase CcoNOPQ, cbb3-type, subunit IV [K00407]
* ccoP (AMRN_0335): cytochrome c oxidase CcoNOPQ, cbb3-type, membrane-bound monoheme cytochrome c subunit III [K00406]
* cioA (AMRN_2181): cyanide-insensitive cytochrome oxidase CioAB, subunit I [K00425; EC 7.1.1.7]
* cioB (AMRN_2180): cyanide-insensitive cytochrome oxidase CioAB, subunit II [K00426; EC 7.1.1.7]
* AMRN_0530: RND family efflux system, outer membrane channel protein, TolC family [K12340]
* AMRN_0786: RND family efflux system, outer membrane channel protein, TolC family [K12340]
* AMRN_0806: RND family efflux system, outer membrane channel protein, TolC family [K12340]
* AMRN_1201: RND family efflux system, outer membrane channel protein, TolC family [K12340]
* AMRN_1638: RND family efflux system, outer membrane channel protein, TolC family [K12340]
* AMRN_1844: RND family efflux system, outer membrane channel protein, TolC family [K12340]
* AMRN_2454: RND family efflux system, outer membrane channel protein, TolC family [K12340]
* AMRN_0026: low molecular weight protein-tyrosine-phosphatase [K25307; EC 3.1.3.48]
* AMRN_0878: UDP-N-acetylglucosamine 2-epimerase [K01791; EC 5.1.3.14]
* AMRN_0879: UDP-N-acetyl-D-mannosamine dehydrogenase [K02472; EC 1.1.1.336]
